Pyrimidine biosynthesis in Gluconacetobacter diazotrophicus PA1 5 ATCC 49037

Genome GCF_000021325.1 (Alphaproteobacteria); 9 of 10 orthologous groups present.

- PyrB, Asparta (COG0540; Hte carbamoyltransferase, catalytic subunit): GDIA_RS08225 (WP_012222297.1, 321 aa)
- AllB, Dihydroorotase (COG0044; EC 3.5.2.3): GDIA_RS01170 (WP_012553022.1, 475 aa), GDIA_RS04590 (WP_012226854.1, 464 aa), GDIA_RS08230 (WP_012553893.1, 430 aa), GDIA_RS15545 (WP_012554755.1, 439 aa)
  (S)-dihydroorotate + H2O = N-carbamoyl-L-aspartate + H(+)
- PyrD, Dihydroorotate dehydrogenase (COG0167; EC 1.3.5.2): GDIA_RS05760 (WP_173363396.1, 356 aa), GDIA_RS11085 (WP_012554193.1, 426 aa)
  (S)-dihydroorotate + a quinone = orotate + a quinol
- PyrE, Orotate phosphoribosyltransferase (COG0461; EC 2.4.2.10): GDIA_RS00290 (WP_012225380.1, 253 aa)
  orotidine 5'-phosphate + diphosphate = orotate + 5-phospho-alpha-D-ribose 1-diphosphate
- PyrF, Orotidine-5'-phosphate decarboxylase (COG0284; EC 4.1.1.23): GDIA_RS10260 (WP_012554097.1, 235 aa)
  orotidine 5'-phosphate + H(+) = UMP + CO2
- Adk, Adenylate kinase (COG0563; EC 2.7.4.3): GDIA_RS14980 (WP_012227923.1, 219 aa)
  AMP + ATP = 2 ADP
- PyrH, Uridylate kinase (COG0528; EC 2.7.4.22): GDIA_RS01890 (WP_012225961.1, 246 aa)
  UMP + ATP = UDP + ADP
- Ndk, Nucleoside diphosphate kinase (COG0105; EC 2.7.4.6): GDIA_RS01220 (WP_012553028.1, 140 aa)
  (1) a ribonucleoside 5'-diphosphate + ATP = a ribonucleoside 5'-triphosphate + ADP. (2) a 2'-deoxyribonucleoside 5'-diphosphate + ATP = a 2'-deoxyribonucleoside 5'-triphosphate + ADP
- PyrG, CTP synthase (UTP-ammonia lyase) (COG0504; EC 6.3.4.2): GDIA_RS00785 (WP_012225562.1, 543 aa)
  UTP + L-glutamine + ATP + H2O = CTP + L-glutamate + ADP + phosphate + 2 H(+)
Not found in this genome: PyrC (COG0418)
